MapMan bin: Protein homeostasis > ubiquitin-proteasome system > ubiquitin-fold protein conjugation > ubiquitin conjugation (ubiquitylation)
Species: Physcomitrium patens
Database: MapMan bin assignment (PLAZA 5.0)
Identifier: 19.2.2.1
Parent bin: Protein homeostasis > ubiquitin-proteasome system > ubiquitin-fold protein conjugation
Child terms with annotated genes: Protein homeostasis > ubiquitin-proteasome system > ubiquitin-fold protein conjugation > ubiquitin conjugation (ubiquitylation) > ubiquitin-fold protein (UBQ) (9); Protein homeostasis > ubiquitin-proteasome system > ubiquitin-fold protein conjugation > ubiquitin conjugation (ubiquitylation) > ubiquitin-activating E1 protein (UBA) (4); Protein homeostasis > ubiquitin-proteasome system > ubiquitin-fold protein conjugation > ubiquitin conjugation (ubiquitylation) > ubiquitin-conjugating E2 protein (UBC) (14); Protein homeostasis > ubiquitin-proteasome system > ubiquitin-fold protein conjugation > ubiquitin conjugation (ubiquitylation) > ubiquitin-ligase E3 activities (140); Protein homeostasis > ubiquitin-proteasome system > ubiquitin-fold protein conjugation > ubiquitin conjugation (ubiquitylation) > polyubiquitination (11); Protein homeostasis > ubiquitin-proteasome system > ubiquitin-fold protein conjugation > ubiquitin conjugation (ubiquitylation) > ubiquitin receptor regulatory protein (DA1) (9)

Protein homeostasis > ubiquitin-proteasome system > ubiquitin-fold protein conjugation > ubiquitin conjugation (ubiquitylation) > ubiquitin-fold protein (UBQ) (9):
- LOC112277575 (polyubiquitin)
- LOC112280784 (polyubiquitin)
- LOC112282723 (polyubiquitin 4)
- LOC112289185 (polyubiquitin)
- LOC112295957 (polyubiquitin)
- Pp3c18_2470
- Pp3c18_2510
- Pp3c22_21900
- Pp3c3_26770

Protein homeostasis > ubiquitin-proteasome system > ubiquitin-fold protein conjugation > ubiquitin conjugation (ubiquitylation) > ubiquitin-activating E1 protein (UBA) (4):
LOC112290272, LOC112287810, LOC112279994, LOC112281482

Protein homeostasis > ubiquitin-proteasome system > ubiquitin-fold protein conjugation > ubiquitin conjugation (ubiquitylation) > ubiquitin-conjugating E2 protein (UBC) (14):
Pp3c4_13470 Pp3c4_13490 LOC112292566 Pp3c12_9600 Pp3c12_9550 LOC112294104 LOC112287123 LOC112279060 LOC112275324 LOC112290766 LOC112276665 LOC112284188 LOC112280394 LOC112292933

Protein homeostasis > ubiquitin-proteasome system > ubiquitin-fold protein conjugation > ubiquitin conjugation (ubiquitylation) > ubiquitin-ligase E3 activities (140):
LOC112280189, LOC112273445, LOC112291624, LOC112290661, LOC112274415, Pp3s52_10, LOC112275987, LOC112294946, LOC112279857, LOC112288903, LOC112290827, LOC112290687, LOC141045449, LOC112274061, LOC112294668, LOC112287057, Pp3c7_8070, LOC112275314, LOC112290433, LOC112294416, LOC112293262, LOC112281528, LOC112287196, LOC112292010, LOC112275918,
LOC112280201, LOC112281507, LOC112274885, LOC112275944, LOC112280279, LOC112286566, Pp3c25_1490, LOC112282802, LOC112293922, LOC112286741, LOC112285621, LOC112290622, LOC112295554, LOC112286011, LOC112276413, LOC112281284, LOC112277811, LOC112286767, LOC112285813, LOC112286707, LOC112287661, LOC112273343, LOC112282401, LOC112277338, LOC112273215,
LOC112295833, LOC112282420, LOC112290686, LOC112281366, LOC112274776, LOC112292682, Pp3c3_24250, LOC112278782, LOC112273419, LOC112295000, Pp3c16_5120, LOC112285450, LOC112289916, LOC112275588, LOC112277865, Pp3c23_1651, LOC112273848, Pp3c20_11600, LOC112283820, LOC112283170, LOC112281634, LOC112287379, LOC112281112, LOC112287778, LOC112278116,
LOC112291607, LOC112291688, LOC112287429, LOC112292424, LOC112278475, LOC112282015, LOC112295894, LOC112281097, LOC112283518, LOC112294596, LOC112287675, Pp3c10_17220, LOC112295567, LOC112275279, LOC112295371, LOC112287007, LOC112281813, LOC112282213, LOC112283634, LOC112294397, LOC112294593, LOC112282819, LOC112295057, LOC112283645, LOC112279933,
LOC112289242, LOC112290335, Pp3c20_12240, LOC112276674, LOC112289710, LOC112291083, LOC112275577, LOC112280507, LOC112285919, LOC112272838, LOC112290996, LOC112287460, LOC112275323, LOC112276459, LOC112279782, LOC112290074, LOC112295548, LOC112293692, LOC112282533, LOC112295247, LOC112274981, LOC112295623, LOC112274543, LOC112295732, LOC112272768,
LOC112279628, LOC112280276, Pp3c10_17225, LOC112284341, LOC112276293, LOC112280423, LOC112277547, LOC112290670, LOC112279328, LOC112283158, LOC112277668, LOC112272802, LOC112281653, LOC112281952, LOC112280476

Protein homeostasis > ubiquitin-proteasome system > ubiquitin-fold protein conjugation > ubiquitin conjugation (ubiquitylation) > polyubiquitination (11):
LOC112275577, LOC112276413, LOC112278186, LOC112278777, LOC112278782, LOC112281613, LOC112284345, LOC112284770, LOC112286011, Pp3c1_29770, Pp3c1_30730

Protein homeostasis > ubiquitin-proteasome system > ubiquitin-fold protein conjugation > ubiquitin conjugation (ubiquitylation) > ubiquitin receptor regulatory protein (DA1) (9):
- LOC112294173 (LIM domain-containing protein HDR3)
- LOC112281854 (LIM domain-containing protein HDR3)
- LOC112292204 (LIM domain-containing protein HDR3)
- LOC112277711 (protein DA1-related 1)
- LOC112290777 (protein DA1-related 1)
- LOC112281917 (LIM domain-containing protein HDR3)
- LOC112278770 (protein DA1)
- LOC112277368 (protein DA1)
- LOC112293775 (LIM domain-containing protein HDR3)
